Organism: Homo sapiens

Components:
- SEPHS1 (Zincore component SEPHS1, UniProt P49903)
- SEPHS2 (Selenide, water dikinase 2, UniProt Q99611)

hu.MAP: huMAP3_04422.1
Evidence: machine learning method evidence used in automatic assertion (ECO:0008004)

Complex: Predicted complex SEPHS1-SEPHS2
Complex Portal accession: CPX-18659